Organism: Digitaria exilis
Source: MapMan bin assignment (PLAZA 5.0)

Genes assigned to this bin (4):
Dexi6A01G0004140, Dexi6A01G0004180, Dexi6B01G0003850, Dexi6B01G0003880

MapMan bin: DNA damage response > nucleotide excision repair (NER) > multi-functional TFIIh complex > core module > subunit TFB1
Identifier: 14.6.3.2.4
Parent bin: DNA damage response > nucleotide excision repair (NER) > multi-functional TFIIh complex > core module
